Nucleotide metabolism > purines > salvage pathway > adenosine kinase
Anthoceros agrestis, MapMan bin assignment (PLAZA 5.0)

Identifier: 6.1.3.3
Parent bin: Nucleotide metabolism > purines > salvage pathway

Genes assigned to this bin (2):
- AagrBONN_evm.TU.Sc2ySwM_228.1170
- AagrBONN_evm.TU.Sc2ySwM_228.425
